Amino Acid Metabolism in Methylomonas denitrificans FJG1
Subsystem of EMBL GEMs Methylomonas denitrificans FJG1, a genome-scale metabolic model of Methylomonas denitrificans FJG1. It holds 5 reactions and 5 genes.
The model file names no subsystems; reactions are grouped by the subsystem or pathway that their identifiers have in BiGG, VMH, KEGG or MetaCyc, so a group may be only a fragment of its pathway.

1. L-alanine dehydrogenase, EC 1.4.1.1
   L-Alanine + H2O + NAD+ => H+ + NADH + Ammonium + Pyruvate  (cytosol)
   Genes: WP_062329398.1

2. Carboxyspermidine dehydrogenase, EC 1.5.1.43
   L-Aspartate 4-semialdehyde + H+ + NADPH + Putrescine => H2O + NADP+ + Carboxyspermidine  (cytosol)

3. Carboxynorspermidine decarboxylase, EC 4.1.1.96
   H+ + Carboxyspermidine => CO2 + Spermidine  (cytosol)
   Genes: WP_036274705.1

4. Ornithine transacetylase, EC 2.3.1.35
   N2-Acetyl-L-ornithine + L-Glutamate <=> N-Acetyl-L-glutamate + Ornithine  (cytosol)
   Genes: WP_052141958.1 or WP_052141966.1

5. Phosphoserine:homoserine phosphotransferase
   L-Homoserine + O-Phospho-L-serine => O-Phospho-L-homoserine + L-Serine  (cytosol)
   Genes: WP_036275076.1

Genes: WP_062329398.1, WP_036274705.1, WP_052141958.1, WP_052141966.1, WP_036275076.1